UDP-alpha-D-xylose biosynthesis in Histidinibacterium lentulum

Class: Nucleotide-sugar biosynthesis. Proteins placed by automatic annotation (unreviewed entries).

Other members. Genes: EAT49_17840 (A0A3N2QSD6), EAT49_15940 (A0A3N2QV46), EAT49_00505 (A0A3N2R8Y3)
